7,8-dihydroneopterin triphosphate biosynthesis in Pseudoponticoccus marisrubri

Class: Cofactor biosynthesis. Proteins placed by automatic annotation (unreviewed entries).

Sub-pathway: 7,8-dihydroneopterin triphosphate from GTP
Step 1 of 1: GTP cyclohydrolase I (EC 3.5.4.16). Genes: folE2 (AVJ23_00290, A0A0W7WNM8)
  GTP + H2O = 7,8-dihydroneopterin 3'-triphosphate + formate + H(+) [RHEA:17473]
